Pathway: Arginine and proline metabolism - Candidatus Nanopusillus acidilobi
KEGG pathway naa00330
Organism: Candidatus Nanopusillus acidilobi (Prokaryotes > Archaea > Nanobdellota > Nanopusillus)
The steps and any description are KEGG's general ones. This genome's genes are matched to them by orthology.
Only part of this genome's gene assignments is listed here.
Class: Metabolism > Amino acid metabolism

Polyamine biosynthesis, arginine => agmatine => putrescine => spermidine (module M00133, partly present)
1. L-Arginine => Agmatine. L-Arginine <=> Agmatine + CO2 (R00566, EC 4.1.1.19). Catalysed by arginine decarboxylase: Nps_00585.
2. Agmatine => Putrescine. Agmatine + H2O <=> Putrescine + Urea (R01157, EC 3.5.3.11). Catalysed by agmatinase: Nps_00460.
3. New starting compound: S-Adenosyl-L-methionine => S-Adenosylmethioninamine. Reaction R00178.
4. S-Adenosylmethioninamine + Putrescine => Spermidine. Reaction R01920.
